Cobalamin transport and metabolism - Candidatus Endomicrobiellum trichonymphae Rs-D17 genomovar Ri2008
KEGG pathway rsd04980
Organism: Candidatus Endomicrobiellum trichonymphae Rs-D17 genomovar Ri2008 (Prokaryotes > Bacteria > Elusimicrobiota > Endomicrobiellum)
Genes are placed on KEGG's reference pathway by orthology. The organism may not use every step.
Only part of this genome's gene assignments is listed here.
Class: Organismal Systems > Digestive system

Genes
  TGRD_574: cobalamin-dependent methionine synthase MetH [K00548; EC 2.1.1.13]
  TGRD_584: homocysteine S-methyltransferase [K00548; EC 2.1.1.13]
